Organism: Haloarcula pellucida. Proteins placed by automatic annotation (unreviewed entries).

Sub-pathway: chorismate from D-erythrose 4-phosphate and phosphoenolpyruvate
Step 3 of 7: 3-dehydroquinate dehydratase (EC 4.2.1.10). Genes: aroD (GCM10009030_01420, A0A830GGJ8)
  3-dehydroquinate = 3-dehydroshikimate + H2O [RHEA:21096]
Step 4 of 7: shikimate dehydrogenase (NADP(+)) (EC 1.1.1.25). Genes: aroE (GCM10009030_03720, A0A830GH59)
  shikimate + NADP(+) = 3-dehydroshikimate + NADPH + H(+) [RHEA:17737]
Step 5 of 7: shikimate kinase (EC 2.7.1.71). Genes: aroK (GCM10009030_10250, A0A830GHV3)
  shikimate + ATP = 3-phosphoshikimate + ADP + H(+) [RHEA:13121]
Step 6 of 7: 3-phosphoshikimate 1-carboxyvinyltransferase (EC 2.5.1.19). Genes: aroA (GCM10009030_11950, A0A830GIB5)
  3-phosphoshikimate + phosphoenolpyruvate = 5-O-(1-carboxyvinyl)-3-phosphoshikimate + phosphate [RHEA:21256]
Step 7 of 7: chorismate synthase (EC 4.2.3.5). Genes: aroC (GCM10009030_11960, A0A830GII2)
  5-O-(1-carboxyvinyl)-3-phosphoshikimate = chorismate + phosphate [RHEA:21020]

Pathway: chorismate biosynthesis (metabolic intermediate biosynthesis) in Haloarcula pellucida.
